Pathway: Biosynthesis of enediyne antibiotics - Streptomyces paludis
KEGG pathway spad01059
Organism: Streptomyces paludis (Prokaryotes > Bacteria > Actinomycetota > Streptomyces)
The steps and any description are KEGG's general ones. This genome's genes are matched to them by orthology.
Class: Metabolism > Metabolism of terpenoids and polyketides

Enediyne natural products are potent antitumor antibiotics produced by a variety of Actinomycetes. Enediyne has a unique structure consisting of three building blocks: aromatic, sugar and enediyne core. The enediyne core contains two acetylenic groups conjugated to a double bond in a 9- or 10-membered ring, and it is synthesized by an iterative type I polyketide synthase and other tailoring proteins. The 10-membered enediyne such as calicheamicin also contains an allylic trisulfide group, which acts as a trigger for diradical formation. This diagram shows the biosynthesis of C-1027, maduropeptin, neocarzinostatin, kedarcidin and calicheamicin. Some aromatic moieties are synthesized via iterative type I polyketide synthases, and others are derived from chorismate and aromatic amino acids such as tyrosine and azatyrosine. Finally, the aromatic and sugar building blocks are attached to the enediyne core by acyltransferases, condensation enzymes and glucosyltransferases.

## Reactions
- 2-Hydroxy-5-methyl-1-naphthoate => 2,7-Dihydroxy-5-methyl-1-naphthoate. 2-Hydroxy-5-methyl-1-naphthoate + 2 Reduced ferredoxin + 2 H+ + Oxygen <=> 2,7-Dihydroxy-5-methyl-1-naphthoate + 2 Oxidized ferredoxin + H2O (R10796, EC 1.14.15.31). Catalysed by 2-hydroxy-5-methyl-1-naphthoate 7-hydroxylase: DVK44_27765.
- Malonyl-CoA => 6-Methylsalicylate. Acetyl-CoA + 3 Malonyl-CoA + NADPH + H+ <=> 6-Methylsalicylate + 4 CoA + 3 CO2 + NADP+ + H2O (R07253, EC 2.3.1.165). Catalysed by 6-methylsalicylic acid synthase: DVK44_32350.
- NDP-2-amino-4-oxo-2,6-dideoxy-D-galactose <=> NDP-2-amino-2,6-dideoxy-D-galactose (R11433). Catalysed by NDP-hexose 4-ketoreductase: DVK44_23435.

## Other genes on the map
- DVK44_07255: epoxide hydrolase [K21159]

## Compounds on the reference map, across all species
L-Tyrosine; Malonyl-CoA; Chorismate; D-Mannose 1-phosphate; 6-Methylsalicylate; C-1027 Chromophore; Aromatized C-1027 chromophore; dTDP-4-dimethylamino-4,6-dideoxy-5-C-methyl-D-allose; 3,4-Dihydro-7-methoxy-2-methylene-3-oxo-2H-1,4-benzoxazine-5-carbonyl-CoA; (S)-3-Chloro-4,5-dihydroxy-beta-phenylalanyl-[pcp]; 3,4-Dihydro-7-methoxy-2-methylene-3-oxo-2H-1,4-benzoxazine-5-carboxylic acid; Calicheamicin gamma(1)I; Neocarzinostatin chromophore; 2-Amino-2-deoxyisochorismate; 3-(1-Carboxyvinyloxy)anthranilate; (S)-3-Chloro-beta-tyrosyl-[pcp]; 2-Hydroxy-7-methoxy-5-methyl-1-naphthoate; 2-Hydroxy-7-methoxy-5-methyl-1-naphthoyl-CoA; 2-Hydroxy-5-methyl-1-naphthoate; 2,7-Dihydroxy-5-methyl-1-naphthoate; Maduropeptin chromophore; Kedarcidin chromophore; 3,4-Dihydro-2-methylene-3-oxo-2H-1,4-benzoxazine-5-carboxylate; 3,4-Dihydro-7-hydroxy-2-methylene-3-oxo-2H-1,4-benzoxazine-5-carboxylate; (S)-beta-Tyrosine; (S)-beta-Tyrosyl-[pcp]; 3-(4-Hydroxyphenyl)-3-oxopropanoyl-[pcp]; 6-Methylsalicylyl-CoA; 3,6-Dimethylsalicylyl-CoA; NDP-D-mannose; NDP-4-oxo-6-deoxy-D-mannose; NDP-2,6-dideoxy-D-glycero-hex-2-enos-4-ulose; NDP-2-amino-4-oxo-2,6-dideoxy-D-galactose; NDP-2-amino-2,6-dideoxy-D-galactose; NDP-2-methylamino-2,6-dideoxy-D-galactose; 3,6,8-Trihydroxy-2-naphthoate; 3,6,7,8-Tetrahydroxy-2-naphthoate; 3-Hydroxy-6,7,8-trimethoxy-2-naphthoate; 3-Hydroxy-7,8-dimethoxy-6-isopropoxy-2-naphthoate; 3-Hydroxy-7,8-dimethoxy-6-isopropoxy-2-naphthoyl-CoA; Azatyrosine; (R)-2-Aza-beta-tyrosine; (R)-2-Aza-beta-tyrosyl-[pcp]; (R)-2-Aza-3-chloro-beta-tyrosyl-[pcp]; Calicheamicinone; Calicheamicin T0; 4-Deoxy-4-thio-alpha-D-digitoxosyl-calicheamicin T0; Calicheamicin PsAg; Calicheamicin alpha1(I); Calicheamicin alpha3(I); Orsellinate-[acp]; 2-Methoxyorsellinate-[acp]; 5-Iodo-2-methoxyorsellinate-[acp]; 3-Hydroxy-5-iodo-2-methoxyorsellinate-[acp]; 5-Iodo-2,3-dimethoxyorsellinate-[acp]; dTDP-4-hydroxyamino-4,6-dideoxy-alpha-D-glucose; dTDP-4-deoxy-4-thio-alpha-D-digitoxose; dTDP-3-O-methyl-beta-L-rhamnose; dTDP-4-ethylamino-3-O-methyl-2,4-dideoxy-L-threo-pentopyranose; 3-Hydroxyhexadeca-4,6,8,10,12,14-hexaenoyl-[acp]; 1,3,5,7,9,11,13-Pentadecaheptaene; 3-(2-Chloro-3-hydroxy-4-methoxyphenyl)-3-hydroxypropanoyl-[pcp]; dTDP-madurosamine

## Related pathways
- Phenylalanine, tyrosine and tryptophan biosynthesis; Polyketide sugar unit biosynthesis; Pyruvate metabolism
